Path2Models BMID000000141282: Glycine, serine and threonine metabolism
Organism: Neosartorya fischeri (strain ATCC 1020 / DSM 3700 / FGSC A1164 / NRRL 181)
39 reactions and 44 genes.
The model assigns no subsystems; reactions are grouped by the KEGG pathway of their KEGG reaction, so a group may be only a fragment of its pathway. Arrows are two-way because the pipeline did not curate directions.

reaction | equation | compartment | EC | gene rule | PMID
MNXR1363_i: L-serine hydro-lyase (adding homocysteine; L-cystathionine-forming) | H2O + L-cystathionine dizwitterion ⇌ homocysteine zwitterion + L-serine | intracellular | 4.2.1.22 | NFIA_083350 | -
MNXR949_i: Trimethylaminoacetate:L-homosysteine S-methyltransferase | homocysteine zwitterion + betaine ⇌ N,N-dimethylglycine zwitterion + L-methionine zwitterion | intracellular | 2.1.1.5 | NFIA_040610 or NFIA_108860 | -
MNXR5465_i: L-Serine:glyoxylate aminotransferase | L-serine + glyoxylate ⇌ glycine + 3-hydroxypyruvate | intracellular | 2.6.1.45 | NFIA_016140 or NFIA_067820 or NFIA_083520 | -
MNXR5056_i: L-Allothreonine acetaldehyde-lyase | glycine + acetaldehyde ⇌ L-allothreonine zwitterion | intracellular | 4.1.2.48, 4.1.2.49, 4.1.2.5 | NFIA_027830 or NFIA_090170 | -
MNXR4772_i: sarcosine:oxygen oxidoreductase (demethylating) | H2O + sarcosine + dioxygen ⇌ hydrogen peroxide + glycine + formaldehyde | intracellular | 1.5.3.1 | NFIA_002070 | -
MNXR59169_i: sarcosine:electron-transfer flavoprotein oxidoreductase (demethylating) | H2O + Electron-transferring flavoprotein + sarcosine ⇌ a reduced electron-transfer flavoprotein + glycine + formaldehyde | intracellular | 1.5.8.3 | NFIA_002070 | -
MNXR2619_i: 5,10-Methylenetetrahydrofolate:glycine hydroxymethyltransferase | (6R)-5,10-methylenetetrahydrofolate + H2O + glycine ⇌ L-serine + (6S)-5,6,7,8-tetrahydrofolate | intracellular | 2.1.2.1 | NFIA_067820 or NFIA_083520 or NFIA_014860 | -
MNXR4896_i: L-Serine:pyruvate aminotransferase | pyruvate + L-serine ⇌ L-alanine zwitterion + 3-hydroxypyruvate | intracellular | 2.6.1.51 | NFIA_016140 | -
MNXR4486_i: O-phospho-L-serine phosphohydrolase | H2O + O-phospho-L-serine ⇌ L-serine + phosphate | intracellular | 3.1.3.2, 3.1.3.26, 3.1.3.3, 3.1.3.8 | NFIA_070710 | -
MNXR4812_i: L-serine ammonia-lyase | NH4(+) + pyruvate ⇌ L-serine | intracellular | 4.2.1.13, 4.3.1.15, 4.3.1.17, 4.3.1.19 | NFIA_062780 or NFIA_108060 | -
MNXR58187_i: CDP-diacylglycerol:L-serine 3-phosphatidyltransferase | H(+) + CMP + 3-sn-phosphatidyl-L-serine ⇌ a CDP-diacylglycerol + L-serine | intracellular | 2.7.8.8 | NFIA_102710 | -
MNXR5139_i: L-serine hydro-lyase [adding 1-C-(indol-3-yl)glycerol 3-phosphate; L-tryptophan and glyceraldehyde-3-phosphate-forming] | H2O + D-glyceraldehyde 3-phosphate + L-tryptophan zwitterion ⇌ L-serine + (1S,2R)-1-C-(indol-3-yl)glycerol 3-phosphate(2-) | intracellular | 4.2.1.20 | NFIA_049580 or trpB [NFIA_088420] | -
MNXR35532_i: L-serine hydro-lyase (adding hydrogen sulfide, L-cysteine-forming) | H2O + L-cysteine zwitterion ⇌ H(+) + L-serine + hydrogen sulfide | intracellular | 4.2.1.22, 4.4.1.1 | NFIA_083350 | -
MNXR55550_i: S-aminomethyldihydrolipoylprotein:(6S)-tetrahydrofolate aminomethyltransferase (ammonia-forming) | NH4(+) + dihydrolipoylprotein + (6R)-5,10-methylenetetrahydrofolate ⇌ (6S)-5,6,7,8-tetrahydrofolate + S(8)-aminomethyldihydrolipoylprotein | intracellular | 2.1.2.10 | NFIA_014860 or NFIA_067820 or NFIA_083520 | -
MNXR55549_i: glycine:lipoylprotein oxidoreductase (decarboxylating and acceptor-aminomethylating) | CO(2) + S(8)-aminomethyldihydrolipoylprotein ⇌ glycine + lipoylprotein | intracellular | 1.4.4.2 | NFIA_029640 | -
MNXR5055_i: L-threonine acetaldehyde-lyase (glycine-forming) | glycine + acetaldehyde ⇌ L-threonine zwitterion | intracellular | 4.1.2.48, 4.1.2.5 | NFIA_027830 or NFIA_090170 | -
MNXR5058_i: L-threonine ammonia-lyase (2-oxobutanoate-forming) | NH4(+) + 2-oxobutanoate ⇌ L-threonine zwitterion | intracellular | 4.3.1.19 | NFIA_062780 or NFIA_108060 | -
MNXR5064_i: O-phospho-L-homoserine phosphate-lyase (adding water;L-threonine-forming) | O-phosphonato-L-homoserine(2-) + H2O ⇌ L-threonine zwitterion + phosphate | intracellular | 4.2.3.1, 4.2.99.2 | NFIA_068150 | -
MNXR2774_i: glycine:oxygen oxidoreductase (deaminating) | H2O + glycine + dioxygen ⇌ NH4(+) + hydrogen peroxide + glyoxylate | intracellular | 1.4.3.19, 1.4.3.3 | NFIA_075980 or NFIA_016140 | -
MNXR33777_i: Glycine:2-oxoglutarate aminotransferase | 2-oxoglutarate + glycine ⇌ glyoxylate + L-glutamate | intracellular | 2.6.1.4, 2.6.1.44 | NFIA_016140 or NFIA_075980 | -
MNXR32268_i: 3-Phosphoserine:2-oxoglutarate aminotransferase | 2-oxoglutarate + O-phospho-L-serine ⇌ 3-phospho-hydroxypyruvate + L-glutamate | intracellular | 2.6.1.52 | NFIA_051530 | -
MNXR4184_i: 3-Phospho-D-glycerate:NAD+ 2-oxidoreductase | H(+) + NADH(2-) + 3-phospho-hydroxypyruvate ⇌ 3-phospho-D-glycerate + NAD(+) | intracellular | 1.1.1.95 | NFIA_037560 or NFIA_081250 | -
MNXR4195_i: 2-Phospho-D-glycerate 2,3-phosphomutase | 3-phospho-D-glycerate ⇌ 2-phospho-D-glycerate | intracellular | 5.4.2.1, 5.4.2.4 | NFIA_048920 or NFIA_054150 or NFIA_067840 | -
MNXR2756_i: ATP:(R)-glycerate 3-phosphotransferase | H(+) + 3-phospho-D-glycerate + ADP ⇌ D-glycerate + ATP | intracellular | 2.7.1.31 | NFIA_029510 or NFIA_074400 | -
MNXR946_i: p-cumic alcohol:NAD+ oxidoreductase | H2O + betaine aldehyde + NAD(+) ⇌ 2 H(+) + NADH(2-) + betaine | intracellular | 1.2.1.3, 1.2.1.8 | NFIA_096790 | -
MNXR947_i: p-Cumic alcohol:NADP+ oxidoreductase | H2O + betaine aldehyde + NADP(+) ⇌ 2 H(+) + betaine + NADPH | intracellular | 1.2.1.8 | NFIA_096790 | -
MNXR3044_i: L-Homoserine:NAD+ oxidoreductase | H(+) + NADH(2-) + L-aspartate 4-semialdehyde ⇌ L-homoserine zwitterion + NAD(+) | intracellular | 1.1.1.3 | NFIA_065670 | -
MNXR3047_i: ATP:L-homoserine O-phosphotransferase | H(+) + O-phosphonato-L-homoserine(2-) + ADP ⇌ ATP + L-homoserine zwitterion | intracellular | 2.7.1.39 | NFIA_037310 | -
MNXR3045_i: L-homoserine:NADP+ oxidoreductase | H(+) + L-aspartate 4-semialdehyde + NADPH ⇌ L-homoserine zwitterion + NADP(+) | intracellular | 1.1.1.3 | NFIA_065670 | -
MNXR832_i: L-Aspartate-4-semialdehyde:NADP+ oxidoreductase (phosphorylating) | H(+) + 4-phosphonato-L-aspartic acid(2-) + NADPH ⇌ L-aspartate 4-semialdehyde + NADP(+) + phosphate | intracellular | 1.2.1.11 | NFIA_070420 | -
MNXR18214_i: R08558 | H(+) + betaine aldehyde + NADPH ⇌ NADP(+) + choline | intracellular | 1.1.1.-, 1.1.1.1 | NFIA_005130 or NFIA_041860 or NFIA_069070 | -
MNXR56289_i: choline:acceptor 1-oxidoreductase | choline + an oxidized electron acceptor ⇌ AH2 + betaine aldehyde | intracellular | 1.1.99.1 | NFIA_005130 or NFIA_041860 or NFIA_069070 | -
MNXR1151_i: R08557 | H(+) + NADH(2-) + betaine aldehyde ⇌ NAD(+) + choline | intracellular | 1.1.1.-, 1.1.1.1, 1.1.99.1 | NFIA_005130 or NFIA_041860 or NFIA_069070 | -
MNXR2572_i: dihydrolipoylprotein:NAD+ oxidoreductase | H(+) + NADH(2-) + lipoylprotein ⇌ dihydrolipoylprotein + NAD(+) | intracellular | 1.8.1.4 | NFIA_034470 | -
MNXR14580_i: Glycine:ferricytochrome-c oxidoreductase (deaminating) | H2O + 2 ferricytochrome c + glycine ⇌ 2 H(+) + NH4(+) + 2 ferrocytochrome c + glyoxylate | intracellular | 1.4.2.1 | NFIA_016140 or NFIA_075980 | -
MNXR1358_i: L-cystathionine cysteine-lyase (deaminating; 2-oxobutanoate-forming) | H2O + L-cystathionine dizwitterion ⇌ NH4(+) + 2-oxobutanoate + L-cysteine zwitterion | intracellular | 4.4.1.1 | NFIA_097070 | -
MNXR314_i: aminoacetone:oxygen oxidoreductase(deaminating) | NH4(+) + hydrogen peroxide + methylglyoxal ⇌ ammonioacetone + H2O + dioxygen | intracellular | 1.4.3.21, 1.4.3.4 | NFIA_001270 or NFIA_012060 or NFIA_025150 or NFIA_040640 or NFIA_062690 or NFIA_079900 | -
MNXR628_i: succinyl-CoA:glycine C-succinyltransferase (decarboxylating) | H(+) + glycine + succinyl-CoA(5-) ⇌ CoA + CO(2) + 5-aminolevulinate | intracellular | 2.3.1.37 | hemA [NFIA_036860] | -
MNXR861_i: ATP:L-aspartate 4-phosphotransferase | ATP + L-aspartate(1-) ⇌ 4-phosphonato-L-aspartic acid(2-) + ADP | intracellular | 2.7.2.4 | NFIA_037460 | -

Genes: NFIA_048920, NFIA_054150, NFIA_067840, NFIA_005130, NFIA_041860, NFIA_069070, NFIA_096790, NFIA_029510, NFIA_074400, NFIA_016140, NFIA_067820, NFIA_083520, NFIA_037560, NFIA_081250, NFIA_083350, NFIA_097070, NFIA_027830, NFIA_090170, NFIA_037460, NFIA_051530, NFIA_002070, NFIA_070710, NFIA_014860, NFIA_062780, NFIA_108060, NFIA_075980, NFIA_068150, NFIA_070420, NFIA_037310, NFIA_029640, hemA, NFIA_065670, NFIA_001270, NFIA_012060, NFIA_025150, NFIA_040640, NFIA_062690, NFIA_079900, NFIA_034470, NFIA_102710, NFIA_049580, trpB, NFIA_040610, NFIA_108860